Organism: Planotetraspora mira. Proteins placed by automatic annotation (unreviewed entries).

Sub-pathway: FMN from riboflavin (ATP route)
Step 1 of 1: riboflavin kinase (EC 2.7.1.26); FAD synthase (EC 2.7.7.2). Genes: Pmi06nite_67320 (A0A8J3X9V0)
  riboflavin + ATP = FMN + ADP + H(+) [RHEA:14357]
  FMN + ATP + H(+) = FAD + diphosphate [RHEA:17237]

Pathway: FMN biosynthesis (cofactor biosynthesis) in Planotetraspora mira.
